EMBL GEMs Lactobacillus similis DSM 23365 JCM 2765: Amino Acid Metabolism
Organism: Lactobacillus similis DSM 23365 JCM 2765
4 reactions and 2 genes.
The model file names no subsystems; reactions are grouped by the subsystem or pathway that their identifiers have in BiGG, VMH, KEGG or MetaCyc, so a group may be only a fragment of its pathway.

reaction | equation | compartment | EC | gene rule | PMID
CSPMDDH: Carboxyspermidine dehydrogenase | L-Aspartate 4-semialdehyde + H+ + NADPH + Putrescine -> H2O + NADP+ + Carboxyspermidine | cytosol | 1.5.1.43 | - | -
CSPMDDC: Carboxynorspermidine decarboxylase | H+ + Carboxyspermidine -> CO2 + Spermidine | cytosol | 4.1.1.96 | - | -
PLPS: Pyridoxal-5-phosphate synthase | Glyceraldehyde 3-phosphate + L-Glutamine + Alpha-D-Ribose 5-phosphate -> L-Glutamate + H+ + 3 H2O + Phosphate + Pyridoxal 5'-phosphate | cytosol | - | - | -
ORNTAC: Ornithine transacetylase | N2-Acetyl-L-ornithine + L-Glutamate <-> N-Acetyl-L-glutamate + Ornithine | cytosol | 2.3.1.35 | WP_054737167.1 or WP_054737283.1 | -

Genes: WP_054737167.1, WP_054737283.1